# Photosynthesis > photophosphorylation > photosystem II > assembly > assembly factor (HCF243)

Organism: Glycine max
Source: MapMan bin assignment (PLAZA 5.0)

Genes assigned to this bin (2):
- LOC100801731 (SUN domain-containing protein 2)
- LOC100818049 (uncharacterized LOC100818049)

Identifier: 1.1.1.3.6
Parent bin: Photosynthesis > photophosphorylation > photosystem II > assembly
